Pathway: Ubiquinone and other terpenoid-quinone biosynthesis - Phyllobacterium pellucidum
KEGG pathway pped00130
Organism: Phyllobacterium pellucidum (Prokaryotes > Bacteria > Alphaproteobacteria > Phyllobacterium)
Genes are placed on KEGG's reference pathway by orthology. The organism may not use every step.
Only part of this genome's gene assignments is listed here.
Class: Metabolism > Metabolism of cofactors and vitamins

Ubiquinone (UQ), also called coenzyme Q, and plastoquinone (PQ) are electron carriers in oxidative phosphorylation and photosynthesis, respectively. The quinoid nucleus of ubiquinone is derived from the shikimate pathway; 4-hydroxybenzoate is directly formed from chorismate in bacteria, while it can be formed from either chorismate or tyrosine in yeast. The following biosynthesis of terpenoid moiety involves reactions of prenylation, decarboxylation, and three hydroxylations alternating with three methylations. The order of these reactions are somewhat different between bacteria and yeast. Phylloquinone (vitamin K1), menaquinone (vitamin K2), and tocopherol (vitamin E) are fat-soluble vitamins. Phylloquinone is a compound present in all photosynthetic plants serving as a cofactor for photosystem I-mediated electron transport. Menaquinone is an obligatory component of the electron-transfer pathway in bacteria.

Reactions:
- 4-Hydroxybenzoate + all-trans-Polyprenyl diphosphate => 4-Hydroxy-3-polyprenylbenzoate. all-trans-Polyprenyl diphosphate + 4-Hydroxybenzoate <=> 4-Hydroxy-3-polyprenylbenzoate + Diphosphate (R05000, EC 2.5.1.39). Catalysed by 4-hydroxybenzoate polyprenyltransferase: ubiA (LLE51_007160).
- 2-Polyprenyl-6-hydroxyphenol => 2-Polyprenyl-6-methoxyphenol. 2-Polyprenyl-6-hydroxyphenol + S-Adenosyl-L-methionine <=> 2-Polyprenyl-6-methoxyphenol + S-Adenosyl-L-homocysteine (R08769, EC 2.1.1.222). Catalysed by 2-polyprenyl-6-hydroxyphenyl methylase / 3-demethylubiquinone-9 3-methyltransferase: ubiG (LLE51_000090).
- 2-Polyprenyl-6-methoxyphenol => 2-Methoxy-6-all-trans-polyprenyl-1,4-benzoquinol. 2-Polyprenyl-6-methoxyphenol + Oxygen <=> 2-Methoxy-6-all-trans-polyprenyl-1,4-benzoquinol + H2O (R12658, EC 1.14.13.-). Catalysed by 2-octaprenyl-6-methoxyphenol hydroxylase: LLE51_011320.
- 3-Demethylubiquinol => Ubiquinol. S-Adenosyl-L-methionine + 3-Demethylubiquinol <=> S-Adenosyl-L-homocysteine + Ubiquinol (R12657, EC 2.1.1.64). Catalysed by 2-polyprenyl-6-hydroxyphenyl methylase / 3-demethylubiquinone-9 3-methyltransferase: ubiG.
- 2-Polyprenyl-6-methoxyphenol + Oxygen <=> 2-Polyprenyl-6-methoxy-1,4-benzoquinone + H2O (R08773, EC 1.14.13.-). Catalysed by 2-octaprenyl-6-methoxyphenol hydroxylase: LLE51_011320.
